Organism: Aequorivita lipolytica. Proteins placed by automatic annotation (unreviewed entries).

Member: dTDP-4-dehydrorhamnose 3,5-epimerase (EC 5.1.3.13). Genes: rfbC (ESV24_03675, A0A5C6YS92)
  dTDP-4-dehydro-6-deoxy-alpha-D-glucose = dTDP-4-dehydro-beta-L-rhamnose [RHEA:16969]
Member: dTDP-4-dehydrorhamnose reductase (EC 1.1.1.133). Genes: ESV24_08980 (A0A5C6YQ64), rfbD (ESV24_03680, A0A5C6YTD8)
  dTDP-beta-L-rhamnose + NADP(+) = dTDP-4-dehydro-beta-L-rhamnose + NADPH + H(+) [RHEA:21796]

Pathway: dTDP-L-rhamnose biosynthesis (carbohydrate biosynthesis) in Aequorivita lipolytica.
